Pyridoxal 5'-phosphate biosynthesis in Metallosphaera tengchongensis

Class: Cofactor biosynthesis. Proteins placed by automatic annotation (unreviewed entries).

Member: pyridoxal 5'-phosphate synthase (glutamine hydrolyzing) (EC 4.3.3.6). Genes: pdxS (GWK48_03115, A0A6N0NVX3)
  aldehydo-D-ribose 5-phosphate + D-glyceraldehyde 3-phosphate + L-glutamine = pyridoxal 5'-phosphate + L-glutamate + phosphate + 3 H2O + H(+) [RHEA:31507]
Member: pyridoxal 5'-phosphate synthase (glutamine hydrolyzing) (EC 4.3.3.6); glutaminase (EC 3.5.1.2). Genes: pdxT (GWK48_03120, A0A6N0NUW2)
  aldehydo-D-ribose 5-phosphate + D-glyceraldehyde 3-phosphate + L-glutamine = pyridoxal 5'-phosphate + L-glutamate + phosphate + 3 H2O + H(+) [RHEA:31507]
  L-glutamine + H2O = L-glutamate + NH4(+) [RHEA:15889]
